Oxidative Phosphorylation in Clostridium ultunense DSM 10521
Subsystem of EMBL GEMs Clostridium ultunense DSM 10521, a genome-scale metabolic model of Clostridium ultunense DSM 10521. It holds 4 reactions and 3 genes.
The model file names no subsystems; reactions are grouped by the subsystem or pathway that their identifiers have in BiGG, VMH, KEGG or MetaCyc, so a group may be only a fragment of its pathway.

- ATP [cytosol] + H2O [cytosol] + Calcium [extracellular space] => ADP [cytosol] + Calcium [cytosol] + H+ [cytosol] + Phosphate [cytosol]. Calcium transport via ABC system (EC 3.6.3.8), encoded by CUL_RS0113210 [WP_025642174_1].
- H+ + Menaquinone 8 + NADH => Menaquinol 8 + NAD+ in the cytosol. NADH dehydrogenase (menaquinone-8 & 0 protons), encoded by wrbA [WP_005587815_1].
- H+ + Menaquinone 8 + NADPH => Menaquinol 8 + NADP+ in the cytosol. NADPH Quinone Reductase (Menaquinone-8), encoded by wrbA [WP_005587815_1].
- H+ + NADPH + Oxidized thioredoxin => NADP+ + Reduced thioredoxin in the cytosol. Thioredoxin reductase (NADPH) (EC 1.8.1.9), encoded by trxB [WP_005585189_1].

Genes: CUL_RS0113210, wrbA, trxB